L-leucine biosynthesis in Candidatus Methylospira mobilis

Class: Amino-acid biosynthesis. Proteins placed by automatic annotation (unreviewed entries).

Sub-pathway: L-leucine from 3-methyl-2-oxobutanoate
Step 1 of 4: 2-isopropylmalate synthase (EC 2.3.3.13). Genes: leuA (F6R98_16660, A0A5Q0BKF2), leuA (F6R98_15765, A0A5Q0BQD2)
  3-methyl-2-oxobutanoate + acetyl-CoA + H2O = (2S)-2-isopropylmalate + CoA + H(+) [RHEA:21524]
Step 2 of 4: 3-isopropylmalate dehydratase (EC 4.2.1.33). Genes: leuC (F6R98_12420, A0A5Q0BHL4), leuD (F6R98_12425, A0A5Q0BM60)
  (2R,3S)-3-isopropylmalate = (2S)-2-isopropylmalate [RHEA:32287]
Step 3 of 4: 3-isopropylmalate dehydrogenase (EC 1.1.1.85). Genes: leuB (F6R98_12430, A0A5Q0BJL5)
  (2R,3S)-3-isopropylmalate + NAD(+) = 4-methyl-2-oxopentanoate + CO2 + NADH [RHEA:32271]
Step 4 of 4: branched-chain-amino-acid transaminase (EC 2.6.1.42). Genes: ilvE (F6R98_14225, A0A5Q0BN52)
  L-valine + 2-oxoglutarate = 3-methyl-2-oxobutanoate + L-glutamate [RHEA:24813]
  L-leucine + 2-oxoglutarate = 4-methyl-2-oxopentanoate + L-glutamate [RHEA:18321]
  L-isoleucine + 2-oxoglutarate = (S)-3-methyl-2-oxopentanoate + L-glutamate [RHEA:24801]
